Receptor: ncam2
Organism: Xenopus tropicalis

Ligands in cell-cell communication lists:
- hhla2: listed by ConnectomeDB2025; inferred from the human pair; PMID 25549724